Organism: Lupinus albus
Source: MapMan bin assignment (PLAZA 5.0)

Genes assigned to this bin (1):
- Lalb_Chr12g0202581

MapMan bin: Cellular respiration > tricarboxylic acid cycle > succinate dehydrogenase complex > assembly > flavinylation factor (SDHAF2)
Identifier: 2.3.6.2.1
Parent bin: Cellular respiration > tricarboxylic acid cycle > succinate dehydrogenase complex > assembly
